Malonyl-CoA biosynthesis in Parafrankia colletiae

Class: Lipid metabolism. Proteins placed by automatic annotation (unreviewed entries).

Sub-pathway: malonyl-CoA from acetyl-CoA
Step 1 of 1: acetyl-CoA carboxytransferase (EC 2.1.3.15). Genes: accA (CC117_23910, A0A1S1QI31), CC117_04110 (A0A1S1QYZ3)
  N(6)-carboxybiotinyl-L-lysyl-[protein] + acetyl-CoA = N(6)-biotinyl-L-lysyl-[protein] + malonyl-CoA [RHEA:54728]
